Regulon: Potri.002G113300 targets (part 5 of 5)
Species: Populus trichocarpa
Database: PlantRegMap
Method: promoter scan with the factor's binding motif, no further support

Genes with the motif in their promoter, continued:
Potri.015G046600, Potri.015G047000, Potri.015G047500, Potri.015G048000, Potri.015G048800, Potri.015G048900, Potri.015G049600, Potri.015G050400, Potri.015G050500, Potri.015G051500, Potri.015G051800, Potri.015G052100, Potri.015G053300, Potri.015G054200, Potri.015G054600, Potri.015G055400, Potri.015G055700, Potri.015G055900, Potri.015G056000, Potri.015G056100, Potri.015G056400, Potri.015G056900, Potri.015G057000, Potri.015G058600, Potri.015G058800,
Potri.015G059400, Potri.015G059700, Potri.015G060200, Potri.015G060300, Potri.015G061000, Potri.015G062000, Potri.015G062800, Potri.015G063200, Potri.015G063600, Potri.015G063700, Potri.015G064200, Potri.015G064700, Potri.015G064800, Potri.015G066100, Potri.015G066300, Potri.015G066700, Potri.015G067300, Potri.015G067500, Potri.015G067800, Potri.015G068300, Potri.015G068900, Potri.015G069100, Potri.015G070300, Potri.015G070500, Potri.015G070900,
Potri.015G071700, Potri.015G072000, Potri.015G072300, Potri.015G072800, Potri.015G072900, Potri.015G073200, Potri.015G073400, Potri.015G074000, Potri.015G074800, Potri.015G075800, Potri.015G076400, Potri.015G077100, Potri.015G077600, Potri.015G078000, Potri.015G078400, Potri.015G078800, Potri.015G079400, Potri.015G079500, Potri.015G079600, Potri.015G079700, Potri.015G079800, Potri.015G081000, Potri.015G082100, Potri.015G082500, Potri.015G082700,
Potri.015G082800, Potri.015G082900, Potri.015G083100, Potri.015G083400, Potri.015G083800, Potri.015G084000, Potri.015G084300, Potri.015G084800, Potri.015G085100, Potri.015G085300, Potri.015G085600, Potri.015G086500, Potri.015G087900, Potri.015G088100, Potri.015G088300, Potri.015G088700, Potri.015G089300, Potri.015G089500, Potri.015G089700, Potri.015G089800, Potri.015G090000, Potri.015G090100, Potri.015G090200, Potri.015G090500, Potri.015G090700,
Potri.015G090800, Potri.015G091000, Potri.015G091800, Potri.015G091900, Potri.015G093200, Potri.015G093400, Potri.015G093900, Potri.015G095000, Potri.015G096000, Potri.015G096300, Potri.015G096400, Potri.015G098000, Potri.015G098400, Potri.015G099500, Potri.015G101000, Potri.015G101400, Potri.015G102200, Potri.015G103900, Potri.015G104000, Potri.015G104100, Potri.015G104200, Potri.015G104400, Potri.015G105600, Potri.015G105900, Potri.015G106300,
Potri.015G106400, Potri.015G106900, Potri.015G107000, Potri.015G109300, Potri.015G110100, Potri.015G110500, Potri.015G111000, Potri.015G111100, Potri.015G112000, Potri.015G112300, Potri.015G112400, Potri.015G114300, Potri.015G114800, Potri.015G115300, Potri.015G116100, Potri.015G116800, Potri.015G117000, Potri.015G117800, Potri.015G117900, Potri.015G118200, Potri.015G119000, Potri.015G119200, Potri.015G119500, Potri.015G119700, Potri.015G119800,
Potri.015G121100, Potri.015G121800, Potri.015G121900, Potri.015G122200, Potri.015G122800, Potri.015G123600, Potri.015G124100, Potri.015G124300, Potri.015G125800, Potri.015G126800, Potri.015G126900, Potri.015G127100, Potri.015G127200, Potri.015G127300, Potri.015G127400, Potri.015G129200, Potri.015G129500, Potri.015G129600, Potri.015G130200, Potri.015G130800, Potri.015G131100, Potri.015G131400, Potri.015G131900, Potri.015G132200, Potri.015G132400,
Potri.015G132800, Potri.015G133100, Potri.015G133700, Potri.015G134800, Potri.015G136700, Potri.015G137000, Potri.015G137700, Potri.015G138400, Potri.015G138900, Potri.015G139400, Potri.015G139500, Potri.015G139600, Potri.015G141200, Potri.015G141400, Potri.015G141800, Potri.015G142600, Potri.015G142700, Potri.015G143300, Potri.015G143900, Potri.015G144200, Potri.015G144500, Potri.015G145400, Potri.015G145600, Potri.015G145700, Potri.015G146000,
Potri.015G146600, Potri.015G147400, Potri.015G147600, Potri.015G147700, Potri.016G000100, Potri.016G000400, Potri.016G000500, Potri.016G000800, Potri.016G000900, Potri.016G001100, Potri.016G001400, Potri.016G001600, Potri.016G001700, Potri.016G001900, Potri.016G002000, Potri.016G002200, Potri.016G002500, Potri.016G003200, Potri.016G004200, Potri.016G005600, Potri.016G007300, Potri.016G007800, Potri.016G008300, Potri.016G008400, Potri.016G011600,
Potri.016G011900, Potri.016G012000, Potri.016G012200, Potri.016G013300, Potri.016G014300, Potri.016G019100, Potri.016G020900, Potri.016G021200, Potri.016G021300, Potri.016G021700, Potri.016G021800, Potri.016G023400, Potri.016G023900, Potri.016G024600, Potri.016G024800, Potri.016G025900, Potri.016G026700, Potri.016G028500, Potri.016G029000, Potri.016G030000, Potri.016G030300, Potri.016G030900, Potri.016G032100, Potri.016G032600, Potri.016G032700,
Potri.016G033300, Potri.016G033500, Potri.016G033600, Potri.016G033800, Potri.016G034600, Potri.016G034900, Potri.016G035100, Potri.016G035600, Potri.016G036200, Potri.016G036500, Potri.016G036600, Potri.016G036700, Potri.016G037000, Potri.016G039200, Potri.016G040300, Potri.016G041000, Potri.016G041700, Potri.016G041900, Potri.016G042000, Potri.016G042500, Potri.016G043400, Potri.016G043600, Potri.016G044100, Potri.016G044900, Potri.016G045600,
Potri.016G046000, Potri.016G046100, Potri.016G046200, Potri.016G046600, Potri.016G046800, Potri.016G047100, Potri.016G048000, Potri.016G048100, Potri.016G048500, Potri.016G048800, Potri.016G049500, Potri.016G049700, Potri.016G049800, Potri.016G050400, Potri.016G050500, Potri.016G050900, Potri.016G051000, Potri.016G051200, Potri.016G053000, Potri.016G053300, Potri.016G053400, Potri.016G053500, Potri.016G053600, Potri.016G055100, Potri.016G056200,
Potri.016G056900, Potri.016G057000, Potri.016G058300, Potri.016G059400, Potri.016G059600, Potri.016G059900, Potri.016G060200, Potri.016G060500, Potri.016G061500, Potri.016G062100, Potri.016G062400, Potri.016G062800, Potri.016G062900, Potri.016G063500, Potri.016G064300, Potri.016G064400, Potri.016G065000, Potri.016G065200, Potri.016G065600, Potri.016G065900, Potri.016G067600, Potri.016G067700, Potri.016G068500, Potri.016G068700, Potri.016G069100,
Potri.016G069500, Potri.016G069700, Potri.016G069800, Potri.016G070200, Potri.016G070400, Potri.016G071200, Potri.016G071800, Potri.016G072000, Potri.016G072100, Potri.016G072300, Potri.016G072500, Potri.016G072800, Potri.016G074000, Potri.016G074700, Potri.016G075900, Potri.016G076100, Potri.016G077700, Potri.016G077800, Potri.016G078500, Potri.016G078800, Potri.016G079800, Potri.016G079900, Potri.016G080200, Potri.016G080300, Potri.016G080400,
Potri.016G081100, Potri.016G081300, Potri.016G081500, Potri.016G081900, Potri.016G082000, Potri.016G082300, Potri.016G083700, Potri.016G083800, Potri.016G083900, Potri.016G084100, Potri.016G084500, Potri.016G084700, Potri.016G084900, Potri.016G085300, Potri.016G085500, Potri.016G085900, Potri.016G086100, Potri.016G086200, Potri.016G086300, Potri.016G087000, Potri.016G087500, Potri.016G088600, Potri.016G089200, Potri.016G090400, Potri.016G090500,
Potri.016G091400, Potri.016G092500, Potri.016G092900, Potri.016G093100, Potri.016G093500, Potri.016G093600, Potri.016G094000, Potri.016G094900, Potri.016G095100, Potri.016G095500, Potri.016G095900, Potri.016G096100, Potri.016G096500, Potri.016G096800, Potri.016G097100, Potri.016G097300, Potri.016G097500, Potri.016G097600, Potri.016G098300, Potri.016G098400, Potri.016G098700, Potri.016G100000, Potri.016G100200, Potri.016G100600, Potri.016G101000,
Potri.016G103200, Potri.016G103600, Potri.016G104500, Potri.016G105000, Potri.016G106000, Potri.016G106100, Potri.016G106200, Potri.016G106900, Potri.016G107500, Potri.016G108100, Potri.016G108700, Potri.016G108900, Potri.016G109100, Potri.016G109700, Potri.016G109900, Potri.016G110000, Potri.016G110500, Potri.016G110700, Potri.016G111300, Potri.016G111400, Potri.016G112200, Potri.016G112300, Potri.016G112900, Potri.016G113700, Potri.016G113800,
Potri.016G113900, Potri.016G114600, Potri.016G115400, Potri.016G115900, Potri.016G116100, Potri.016G116900, Potri.016G118900, Potri.016G119000, Potri.016G119100, Potri.016G119300, Potri.016G119500, Potri.016G119800, Potri.016G120000, Potri.016G120100, Potri.016G120600, Potri.016G121000, Potri.016G123100, Potri.016G123300, Potri.016G124400, Potri.016G124500, Potri.016G124900, Potri.016G125400, Potri.016G125700, Potri.016G126300, Potri.016G126400,
Potri.016G128800, Potri.016G129200, Potri.016G130900, Potri.016G131200, Potri.016G131500, Potri.016G131800, Potri.016G131900, Potri.016G132000, Potri.016G132200, Potri.016G132400, Potri.016G132800, Potri.016G133000, Potri.016G133300, Potri.016G133400, Potri.016G133700, Potri.016G135400, Potri.016G135900, Potri.016G136100, Potri.016G136200, Potri.016G136700, Potri.016G137000, Potri.016G139500, Potri.016G139700, Potri.016G139900, Potri.016G140100,
Potri.016G140700, Potri.016G140800, Potri.016G140900, Potri.016G141700, Potri.016G142600, Potri.016G142700, Potri.016G142800, Potri.016G142900, Potri.016G143000, Potri.016G143600, Potri.016G143700, Potri.017G000100, Potri.017G000200, Potri.017G000300, Potri.017G000400, Potri.017G000800, Potri.017G000900, Potri.017G001700, Potri.017G003700, Potri.017G005000, Potri.017G006800, Potri.017G006900, Potri.017G007200, Potri.017G007300, Potri.017G009700,
Potri.017G009900, Potri.017G010100, Potri.017G010400, Potri.017G010700, Potri.017G011700, Potri.017G012800, Potri.017G013300, Potri.017G013400, Potri.017G013500, Potri.017G013600, Potri.017G014000, Potri.017G014400, Potri.017G016700, Potri.017G017300, Potri.017G017500, Potri.017G018300, Potri.017G019300, Potri.017G019700, Potri.017G020800, Potri.017G022900, Potri.017G023000, Potri.017G023100, Potri.017G023200, Potri.017G023900, Potri.017G025500,
Potri.017G027000, Potri.017G028500, Potri.017G028600, Potri.017G028800, Potri.017G029100, Potri.017G030100, Potri.017G030900, Potri.017G031100, Potri.017G031200, Potri.017G031800, Potri.017G032100, Potri.017G033300, Potri.017G033400, Potri.017G036000, Potri.017G036300, Potri.017G037400, Potri.017G037500, Potri.017G038000, Potri.017G038700, Potri.017G038800, Potri.017G039400, Potri.017G041000, Potri.017G041100, Potri.017G041300, Potri.017G041600,
Potri.017G041700, Potri.017G041900, Potri.017G042700, Potri.017G044400, Potri.017G044500, Potri.017G044600, Potri.017G045700, Potri.017G046200, Potri.017G046500, Potri.017G046600, Potri.017G047500, Potri.017G047700, Potri.017G048500, Potri.017G048700, Potri.017G049000, Potri.017G049600, Potri.017G050300, Potri.017G050800, Potri.017G050900, Potri.017G052900, Potri.017G053700, Potri.017G053800, Potri.017G053900, Potri.017G054000, Potri.017G054400,
Potri.017G054700, Potri.017G055600, Potri.017G055700, Potri.017G056200, Potri.017G056600, Potri.017G056700, Potri.017G057800, Potri.017G058400, Potri.017G059300, Potri.017G059400, Potri.017G062200, Potri.017G062500, Potri.017G063000, Potri.017G063200, Potri.017G064100, Potri.017G064600, Potri.017G064800, Potri.017G065500, Potri.017G066300, Potri.017G067600, Potri.017G068400, Potri.017G068500, Potri.017G068800, Potri.017G068900, Potri.017G069000,
Potri.017G069100, Potri.017G069500, Potri.017G069700, Potri.017G069800, Potri.017G070300, Potri.017G071000, Potri.017G072200, Potri.017G072800, Potri.017G074600, Potri.017G074800, Potri.017G075500, Potri.017G075600, Potri.017G076300, Potri.017G076500, Potri.017G077300, Potri.017G078900, Potri.017G079300, Potri.017G079600, Potri.017G080700, Potri.017G080800, Potri.017G081100, Potri.017G081300, Potri.017G081600, Potri.017G082200, Potri.017G082600,
Potri.017G083100, Potri.017G084000, Potri.017G084800, Potri.017G085500, Potri.017G085700, Potri.017G087100, Potri.017G087200, Potri.017G087900, Potri.017G088100, Potri.017G088200, Potri.017G088300, Potri.017G089400, Potri.017G089600, Potri.017G090400, Potri.017G090500, Potri.017G091800, Potri.017G092000, Potri.017G093000, Potri.017G093100, Potri.017G093500, Potri.017G094000, Potri.017G094100, Potri.017G094500, Potri.017G095400, Potri.017G095600,
Potri.017G096100, Potri.017G096400, Potri.017G096600, Potri.017G096800, Potri.017G097000, Potri.017G097500, Potri.017G097600, Potri.017G097700, Potri.017G097800, Potri.017G098100, Potri.017G098200, Potri.017G098400, Potri.017G098600, Potri.017G099100, Potri.017G100300, Potri.017G101300, Potri.017G101600, Potri.017G102300, Potri.017G102400, Potri.017G102500, Potri.017G102800, Potri.017G103000, Potri.017G103200, Potri.017G103300, Potri.017G104900,
Potri.017G105300, Potri.017G106000, Potri.017G106100, Potri.017G106500, Potri.017G108200, Potri.017G108700, Potri.017G109800, Potri.017G111800, Potri.017G112300, Potri.017G112500, Potri.017G113800, Potri.017G114000, Potri.017G114400, Potri.017G114700, Potri.017G114800, Potri.017G115000, Potri.017G115400, Potri.017G116000, Potri.017G116400, Potri.017G116900, Potri.017G117300, Potri.017G120100, Potri.017G120500, Potri.017G121300, Potri.017G121500,
Potri.017G121700, Potri.017G121900, Potri.017G122800, Potri.017G123100, Potri.017G123500, Potri.017G123600, Potri.017G123900, Potri.017G124200, Potri.017G124300, Potri.017G124400, Potri.017G124700, Potri.017G125300, Potri.017G125400, Potri.017G126000, Potri.017G128700, Potri.017G129400, Potri.017G129800, Potri.017G129900, Potri.017G130600, Potri.017G130700, Potri.017G131200, Potri.017G133200, Potri.017G133600, Potri.017G134900, Potri.017G135200,
Potri.017G135400, Potri.017G136000, Potri.017G136800, Potri.017G137900, Potri.017G139100, Potri.017G139500, Potri.017G139600, Potri.017G140100, Potri.017G142000, Potri.017G142500, Potri.017G143300, Potri.017G144500, Potri.017G144800, Potri.017G145300, Potri.017G146600, Potri.017G147400, Potri.017G147500, Potri.017G150100, Potri.017G150900, Potri.017G153200, Potri.017G153700, Potri.017G153800, Potri.017G154100, Potri.017G154600, Potri.017G154900,
Potri.017G155100, Potri.017G155200, Potri.018G000100, Potri.018G000700, Potri.018G000800, Potri.018G000900, Potri.018G001000, Potri.018G001100, Potri.018G001800, Potri.018G002000, Potri.018G002200, Potri.018G002300, Potri.018G003600, Potri.018G004800, Potri.018G005200, Potri.018G005700, Potri.018G005800, Potri.018G006200, Potri.018G006400, Potri.018G007300, Potri.018G007400, Potri.018G007600, Potri.018G007800, Potri.018G008300, Potri.018G008500,
Potri.018G009700, Potri.018G009800, Potri.018G011400, Potri.018G011500, Potri.018G011600, Potri.018G011800, Potri.018G012700, Potri.018G013900, Potri.018G014000, Potri.018G014300, Potri.018G015000, Potri.018G015200, Potri.018G015800, Potri.018G016100, Potri.018G016700, Potri.018G018100, Potri.018G018200, Potri.018G018300, Potri.018G018400, Potri.018G018600, Potri.018G020000, Potri.018G020300, Potri.018G021700, Potri.018G022000, Potri.018G022400,
Potri.018G022500, Potri.018G023000, Potri.018G023300, Potri.018G023400, Potri.018G024400, Potri.018G024700, Potri.018G025300, Potri.018G025600, Potri.018G026000, Potri.018G026400, Potri.018G027100, Potri.018G028200, Potri.018G028600, Potri.018G028800, Potri.018G028900, Potri.018G029300, Potri.018G029400, Potri.018G031100, Potri.018G031700, Potri.018G032200, Potri.018G032700, Potri.018G034000, Potri.018G034700, Potri.018G035500, Potri.018G036700,
Potri.018G037000, Potri.018G037700, Potri.018G038500, Potri.018G039200, Potri.018G040200, Potri.018G040700, Potri.018G041100, Potri.018G041800, Potri.018G042100, Potri.018G043100, Potri.018G043500, Potri.018G043600, Potri.018G046400, Potri.018G046700, Potri.018G046800, Potri.018G047100, Potri.018G047300, Potri.018G047700, Potri.018G047800, Potri.018G048300, Potri.018G048500, Potri.018G048600, Potri.018G049300, Potri.018G050300, Potri.018G050500,
Potri.018G050700, Potri.018G050900, Potri.018G051100, Potri.018G051500, Potri.018G052100, Potri.018G052700, Potri.018G053300, Potri.018G054400, Potri.018G055000, Potri.018G057200, Potri.018G057600, Potri.018G057800, Potri.018G058400, Potri.018G058800, Potri.018G061000, Potri.018G061900, Potri.018G062000, Potri.018G062200, Potri.018G062400, Potri.018G062500, Potri.018G062600, Potri.018G062900, Potri.018G063500, Potri.018G063600, Potri.018G063700,
Potri.018G064700, Potri.018G064900, Potri.018G065000, Potri.018G065200, Potri.018G065400, Potri.018G065900, Potri.018G066100, Potri.018G066500, Potri.018G067600, Potri.018G067800, Potri.018G068100, Potri.018G069200, Potri.018G069700, Potri.018G070200, Potri.018G070300, Potri.018G071400, Potri.018G072300, Potri.018G072600, Potri.018G072900, Potri.018G073000, Potri.018G074100, Potri.018G074900, Potri.018G075400, Potri.018G075800, Potri.018G075900,
Potri.018G076600, Potri.018G077100, Potri.018G077200, Potri.018G078800, Potri.018G079100, Potri.018G079500, Potri.018G080100, Potri.018G080800, Potri.018G081300, Potri.018G082100, Potri.018G082800, Potri.018G083400, Potri.018G084100, Potri.018G084600, Potri.018G087000, Potri.018G087300, Potri.018G088000, Potri.018G089600, Potri.018G089800, Potri.018G089900, Potri.018G090300, Potri.018G090600, Potri.018G091900, Potri.018G092100, Potri.018G092200,
Potri.018G092300, Potri.018G092400, Potri.018G092800, Potri.018G093400, Potri.018G093700, Potri.018G094500, Potri.018G095000, Potri.018G095200, Potri.018G095600, Potri.018G096200, Potri.018G096800, Potri.018G097000, Potri.018G097100, Potri.018G097700, Potri.018G098200, Potri.018G098300, Potri.018G098500, Potri.018G099200, Potri.018G099300, Potri.018G099800, Potri.018G100100, Potri.018G100200, Potri.018G100400, Potri.018G101200, Potri.018G102000,
Potri.018G103400, Potri.018G104300, Potri.018G104800, Potri.018G104900, Potri.018G105100, Potri.018G105500, Potri.018G105600, Potri.018G105700, Potri.018G105900, Potri.018G107500, Potri.018G108200, Potri.018G108300, Potri.018G108800, Potri.018G109800, Potri.018G109900, Potri.018G110200, Potri.018G110500, Potri.018G112400, Potri.018G112500, Potri.018G113100, Potri.018G114000, Potri.018G114100, Potri.018G114300, Potri.018G114900, Potri.018G115500,
Potri.018G116300, Potri.018G116700, Potri.018G116900, Potri.018G117000, Potri.018G117600, Potri.018G117700, Potri.018G117800, Potri.018G119500, Potri.018G120200, Potri.018G120400, Potri.018G120800, Potri.018G120900, Potri.018G122700, Potri.018G124900, Potri.018G125800, Potri.018G126300, Potri.018G127100, Potri.018G127900, Potri.018G128200, Potri.018G128400, Potri.018G129100, Potri.018G129900, Potri.018G130700, Potri.018G131700, Potri.018G131900,
Potri.018G132000, Potri.018G132400, Potri.018G133800, Potri.018G134700, Potri.018G134900, Potri.018G135100, Potri.018G135200, Potri.018G135500, Potri.018G135700, Potri.018G136000, Potri.018G136300, Potri.018G137300, Potri.018G138300, Potri.018G138900, Potri.018G139200, Potri.018G139300, Potri.018G139700, Potri.018G140100, Potri.018G141000, Potri.018G142800, Potri.018G143600, Potri.018G143800, Potri.018G144300, Potri.018G144600, Potri.018G144900,
Potri.018G145800, Potri.018G146000, Potri.018G148800, Potri.018G148900, Potri.018G149100, Potri.018G149200, Potri.018G150400, Potri.018G150800, Potri.018G151000, Potri.018G151300, Potri.018G151400, Potri.018G151600, Potri.018G152500, Potri.019G000500, Potri.019G000900, Potri.019G001400, Potri.019G001500, Potri.019G001700, Potri.019G002300, Potri.019G003200, Potri.019G003400, Potri.019G003600, Potri.019G004000, Potri.019G004600, Potri.019G007400,
Potri.019G009500, Potri.019G009800, Potri.019G010400, Potri.019G010500, Potri.019G010700, Potri.019G012500, Potri.019G013900, Potri.019G014000, Potri.019G014400, Potri.019G014800, Potri.019G015600, Potri.019G015800, Potri.019G016000, Potri.019G016500, Potri.019G017000, Potri.019G017400, Potri.019G017500, Potri.019G018000, Potri.019G018800, Potri.019G019200, Potri.019G019700, Potri.019G020300, Potri.019G020600, Potri.019G020700, Potri.019G021200,
Potri.019G021300, Potri.019G022000, Potri.019G022400, Potri.019G023200, Potri.019G023300, Potri.019G027000, Potri.019G027300, Potri.019G027600, Potri.019G029400, Potri.019G029500, Potri.019G030100, Potri.019G031400, Potri.019G031600, Potri.019G032300, Potri.019G032900, Potri.019G033300, Potri.019G033500, Potri.019G033800, Potri.019G034100, Potri.019G035300, Potri.019G035600, Potri.019G035800, Potri.019G036100, Potri.019G036200, Potri.019G037000,
Potri.019G037600, Potri.019G037900, Potri.019G038200, Potri.019G038600, Potri.019G038900, Potri.019G039600, Potri.019G040600, Potri.019G040900, Potri.019G041100, Potri.019G041300, Potri.019G041600, Potri.019G042800, Potri.019G043900, Potri.019G044000, Potri.019G044500, Potri.019G044800, Potri.019G045400, Potri.019G045500, Potri.019G045700, Potri.019G045900, Potri.019G047600, Potri.019G048100, Potri.019G048800, Potri.019G049200, Potri.019G049900,
Potri.019G050500, Potri.019G050800, Potri.019G051100, Potri.019G051200, Potri.019G052100, Potri.019G052500, Potri.019G053200, Potri.019G053600, Potri.019G053800, Potri.019G054000, Potri.019G054900, Potri.019G055600, Potri.019G055700, Potri.019G056500, Potri.019G058500, Potri.019G059200, Potri.019G060900, Potri.019G062300, Potri.019G063100, Potri.019G063200, Potri.019G063400, Potri.019G063700, Potri.019G065500, Potri.019G065900, Potri.019G066900,
Potri.019G067300, Potri.019G068600, Potri.019G069900, Potri.019G070600, Potri.019G071000, Potri.019G071800, Potri.019G073600, Potri.019G076200, Potri.019G076500, Potri.019G077600, Potri.019G078600, Potri.019G080000, Potri.019G080300, Potri.019G080400, Potri.019G081200, Potri.019G081300, Potri.019G081500, Potri.019G081800, Potri.019G083500, Potri.019G084000, Potri.019G084100, Potri.019G085600, Potri.019G085800, Potri.019G085900, Potri.019G086100,
Potri.019G086300, Potri.019G086600, Potri.019G087800, Potri.019G087900, Potri.019G088000, Potri.019G088100, Potri.019G088200, Potri.019G088700, Potri.019G088800, Potri.019G088900, Potri.019G089400, Potri.019G089700, Potri.019G090200, Potri.019G091400, Potri.019G092400, Potri.019G093300, Potri.019G094300, Potri.019G094400, Potri.019G094500, Potri.019G094600, Potri.019G095900, Potri.019G096300, Potri.019G096400, Potri.019G097700, Potri.019G097800,
Potri.019G098400, Potri.019G099800, Potri.019G101200, Potri.019G102200, Potri.019G103400, Potri.019G103500, Potri.019G104000, Potri.019G105200, Potri.019G107100, Potri.019G111700, Potri.019G112600, Potri.019G113100, Potri.019G113200, Potri.019G113500, Potri.019G113800, Potri.019G114000, Potri.019G114300, Potri.019G114800, Potri.019G115100, Potri.019G116200, Potri.019G117500, Potri.019G117600, Potri.019G118800, Potri.019G120600, Potri.019G121400,
Potri.019G121800, Potri.019G122900, Potri.019G123300, Potri.019G124000, Potri.019G125600, Potri.019G127000, Potri.019G127300, Potri.019G127500, Potri.019G127600, Potri.019G127800, Potri.019G129100, Potri.019G129200, Potri.019G129800, Potri.019G130000, Potri.019G130300, Potri.019G131200, Potri.019G131500, Potri.019G132000, Potri.019G132300, Potri.019G132600, Potri.019G132700, Potri.019G132900, Potri.019G133400, Potri.019G133500, Potri.T002500,
Potri.T002800, Potri.T003100, Potri.T003400, Potri.T003500, Potri.T003600, Potri.T004200, Potri.T006100, Potri.T007000, Potri.T007900, Potri.T009200, Potri.T009300, Potri.T009400, Potri.T010900, Potri.T012100, Potri.T012500, Potri.T013000, Potri.T013200, Potri.T014600, Potri.T015600, Potri.T015700, Potri.T015800, Potri.T016900, Potri.T017400, Potri.T017600, Potri.T018200,
Potri.T022000, Potri.T023200, Potri.T024100, Potri.T024200, Potri.T024300, Potri.T024600, Potri.T024800, Potri.T026000, Potri.T026400, Potri.T027000, Potri.T027500, Potri.T030200, Potri.T030300, Potri.T030500, Potri.T031300, Potri.T031400, Potri.T031800, Potri.T032800, Potri.T034700, Potri.T035900, Potri.T036000, Potri.T036100, Potri.T036600, Potri.T036700, Potri.T036800,
Potri.T037000, Potri.T042500, Potri.T043000, Potri.T043400, Potri.T043700, Potri.T044000, Potri.T044400, Potri.T044700, Potri.T045100, Potri.T045300, Potri.T046700, Potri.T046900, Potri.T047300, Potri.T048700, Potri.T049700, Potri.T050000, Potri.T051200, Potri.T052500, Potri.T052900, Potri.T053300, Potri.T054300, Potri.T054700, Potri.T055400, Potri.T056600, Potri.T057000,
Potri.T057300, Potri.T057500, Potri.T058000, Potri.T058400, Potri.T058900, Potri.T059000, Potri.T060800, Potri.T061200, Potri.T061700, Potri.T063200, Potri.T063300, Potri.T064100, Potri.T064700, Potri.T065900, Potri.T066200, Potri.T069600, Potri.T069700, Potri.T069800, Potri.T069900, Potri.T070100, Potri.T070500, Potri.T070800, Potri.T071300, Potri.T072300, Potri.T072800,
Potri.T072900, Potri.T073200, Potri.T073400, Potri.T074200, Potri.T074300, Potri.T074400, Potri.T074800, Potri.T076900, Potri.T077100, Potri.T077400, Potri.T079400, Potri.T079600, Potri.T080400, Potri.T081300, Potri.T081700, Potri.T082300, Potri.T082400, Potri.T083900, Potri.T084100, Potri.T084900, Potri.T085100, Potri.T087700, Potri.T091900, Potri.T092600, Potri.T092700,
Potri.T093000, Potri.T094400, Potri.T096000, Potri.T097900, Potri.T098600, Potri.T099000, Potri.T099300, Potri.T099400, Potri.T100100, Potri.T100800, Potri.T100900, Potri.T101800, Potri.T101900, Potri.T103200, Potri.T104200, Potri.T104700, Potri.T104900, Potri.T105600, Potri.T106400, Potri.T107400, Potri.T107500, Potri.T107600, Potri.T107900, Potri.T108100, Potri.T108800,
Potri.T109800, Potri.T110000, Potri.T110200, Potri.T110900, Potri.T111100, Potri.T112400, Potri.T112900, Potri.T113200, Potri.T113400, Potri.T113500, Potri.T114000, Potri.T114300, Potri.T115400, Potri.T116000, Potri.T116600, Potri.T117000, Potri.T118000, Potri.T119500, Potri.T122400, Potri.T122600, Potri.T122700, Potri.T123000, Potri.T123400, Potri.T124000, Potri.T124200,
Potri.T125100, Potri.T125200, Potri.T125400, Potri.T126000, Potri.T126100, Potri.T127200, Potri.T127300, Potri.T127500, Potri.T127900, Potri.T128100, Potri.T128500, Potri.T130000, Potri.T130400, Potri.T131100, Potri.T131200, Potri.T132100, Potri.T134100, Potri.T134300, Potri.T134400, Potri.T137300, Potri.T137500, Potri.T137700, Potri.T138200, Potri.T139000, Potri.T139700,
Potri.T140000, Potri.T141100, Potri.T142000, Potri.T142600, Potri.T142800, Potri.T142900, Potri.T144600, Potri.T144900, Potri.T146100, Potri.T146200, Potri.T147000, Potri.T148000, Potri.T148300, Potri.T149000, Potri.T149200, Potri.T149900, Potri.T150300, Potri.T150600, Potri.T150700, Potri.T150900, Potri.T151200, Potri.T152000, Potri.T152400, Potri.T152600, Potri.T153300,
Potri.T154100, Potri.T154200, Potri.T156400, Potri.T156700, Potri.T157600, Potri.T157700, Potri.T158700, Potri.T159100, Potri.T159900, Potri.T160300, Potri.T160800, Potri.T162600, Potri.T162700, Potri.T163500, Potri.T163700, Potri.T164800, Potri.T165100, Potri.T165500, Potri.T165600, Potri.T166400, Potri.T166600, Potri.T166700, Potri.T166800, Potri.T166900, Potri.T168100,
Potri.T168500, Potri.T169300, Potri.T170000, Potri.T170200, Potri.T171200, Potri.T172100, Potri.T172200, Potri.T172300, Potri.T172600, Potri.T173700, Potri.T174700, Potri.T175000, Potri.T175100, Potri.T175500, Potri.T175600, Potri.T176000, Potri.T177800, Potri.T178200, Potri.T178500, Potri.T179100, Potri.T179800, Potri.T180100, Potri.T180400, Potri.T180800, Potri.T181200,
Potri.T181400, Potri.T181600, Potri.T181900, Potri.T182000, Potri.T182100
